Fatty acid beta-oxidation in Frondihabitans australicus

Class: Lipid metabolism. Proteins placed by automatic annotation (unreviewed entries).

Member: 3-hydroxyacyl-CoA dehydrogenase (EC 1.1.1.35). Genes: C8E83_1142 (A0A495IEH4)
  a (3S)-3-hydroxyacyl-CoA + NAD(+) = a 3-oxoacyl-CoA + NADH + H(+) [RHEA:22432]
